Organism: Fragaria vesca
Source: MapMan bin assignment (PLAZA 5.0)

Genes assigned to this bin (3):
- FvH4_3g36120
- FvH4_2g36490
- FvH4_2g26710

MapMan bin: Redox homeostasis > glutathione-based redox regulation > glutathione degradation > gamma-glutamyl cyclotransferase
Identifier: 10.3.2.1
Parent bin: Redox homeostasis > glutathione-based redox regulation > glutathione degradation
